# Glyoxylate and dicarboxylate metabolism - Saccharolobus islandicus REY15A
KEGG pathway sir00630
Organism: Saccharolobus islandicus REY15A (Prokaryotes > Archaea > Thermoproteota > Saccharolobus)
Projected from a reference pathway through KEGG orthologs, so not all of it need apply to this organism.
Class: Metabolism > Carbohydrate metabolism

[Glyoxylate cycle (module M00012, complete in this genome)]
Step 1: Acetyl-CoA + Oxaloacetate <=> Citrate. Citrate + CoA <=> Acetyl-CoA + H2O + Oxaloacetate (R00351, EC 2.3.3.1). Catalysed by citrate synthase: SiRe_2618.
Step 2: Citrate <=> cis-Aconitate. Citrate <=> cis-Aconitate + H2O (R01325, EC 4.2.1.3). Catalysed by aconitate hydratase: SiRe_1005.
Step 3: cis-Aconitate <=> Isocitrate. Isocitrate <=> cis-Aconitate + H2O (R01900, EC 4.2.1.3). Catalysed by aconitate hydratase: SiRe_1005.
Step 4: Isocitrate => Glyoxylate. Isocitrate <=> Succinate + Glyoxylate (R00479, EC 4.1.3.1). Catalysed by isocitrate/methylisocitrate lyase: SiRe_0742.
Step 5: Acetyl-CoA + Glyoxylate <=> (S)-Malate. (S)-Malate + CoA <=> Acetyl-CoA + H2O + Glyoxylate (R00472, EC 2.3.3.9). Catalysed by malate synthase: SiRe_0741.
Step 6: (S)-Malate <=> Oxaloacetate. (S)-Malate + NAD+ <=> Oxaloacetate + NADH + H+ (R00342, EC 1.1.1.37). Catalysed by malate dehydrogenase: SiRe_2622.

[Propanoyl-CoA metabolism, propanoyl-CoA => succinyl-CoA (module M00741, complete in this genome)]
Step 1: Propanoyl-CoA => (S)-Methylmalonyl-CoA. ATP + Propanoyl-CoA + HCO3- <=> ADP + Orthophosphate + (S)-Methylmalonyl-CoA (R01859, EC 6.4.1.3). Catalysed by acetyl-CoA/propionyl-CoA carboxylase: SiRe_0254; acetyl-CoA/propionyl-CoA carboxylase: SiRe_0252; biotin carboxyl carrier protein: SiRe_0253.
Step 2: (S)-Methylmalonyl-CoA => (R)-Methylmalonyl-CoA. (R)-Methylmalonyl-CoA <=> (S)-Methylmalonyl-CoA (R02765, EC 5.1.99.1). Catalysed by methylmalonyl-CoA/ethylmalonyl-CoA epimerase: SiRe_0215.
Step 3: (R)-Methylmalonyl-CoA <=> Succinyl-CoA (R00833, EC 5.4.99.2). Catalysed by methylmalonyl-CoA mutase, N-terminal domain: SiRe_0214; methylmalonyl-CoA mutase, C-terminal domain: SiRe_0075.

[Further reactions]
* Acetyl-CoA => Acetoacetyl-CoA. 2 Acetyl-CoA <=> CoA + Acetoacetyl-CoA (R00238, EC 2.3.1.9). Catalysed by acetyl-CoA C-acetyltransferase: SiRe_0173, SiRe_0713, SiRe_0714, SiRe_1461, SiRe_2328, SiRe_2502, SiRe_2580.
* (R)-3-Hydroxybutanoyl-CoA => Crotonoyl-CoA. (R)-3-Hydroxybutanoyl-CoA <=> Crotonoyl-CoA + H2O (R03027, EC 4.2.1.55). Catalysed by 3-hydroxybutyryl-CoA dehydratase: SiRe_0950.
* (2S)-Ethylmalonyl-CoA <=> (2R)-Ethylmalonyl-CoA (R09979, EC 5.1.99.1). Catalysed by methylmalonyl-CoA/ethylmalonyl-CoA epimerase: SiRe_0215.
* 2-Phosphoglycolate => Glycolate. 2-Phosphoglycolate + H2O <=> Glycolate + Orthophosphate (R01334, EC 3.1.3.18). Catalysed by phosphoglycolate phosphatase: SiRe_1903.
* Glycolate + Oxygen <=> Glyoxylate + Hydrogen peroxide (R00475, EC 1.1.3.15). Catalysed by glycolate dehydrogenase FAD-linked subunit: SiRe_0372, SiRe_2089.
* Glyoxylate + L-Glutamate => 2-Oxoglutarate + Glycine. Glycine + 2-Oxoglutarate <=> Glyoxylate + L-Glutamate (R00372, EC 2.6.1.-). Catalysed by 2-aminoadipate transaminase: SiRe_1893.
* Glyoxylate => Glycine. L-Alanine + Glyoxylate <=> Pyruvate + Glycine (R00369, EC 2.6.1.-). Catalysed by 2-aminoadipate transaminase: SiRe_1893.
* Glycine => L-Serine. 5,10-Methylenetetrahydrofolate + Glycine + H2O <=> Tetrahydrofolate + L-Serine (R00945, EC 2.1.2.1). Catalysed by glycine hydroxymethyltransferase: SiRe_1458.
* Glycine => Ammonia. Glycine + Tetrahydrofolate + NAD+ <=> 5,10-Methylenetetrahydrofolate + Ammonia + CO2 + NADH + H+ (R01221, EC 1.4.1.27). Catalysed by glycine cleavage system P protein (glycine dehydrogenase) subunit 1: SiRe_1166; glycine cleavage system P protein (glycine dehydrogenase) subunit 2: SiRe_1167; dihydrolipoyl dehydrogenase: SiRe_0979, SiRe_2640; glycine cleavage system T protein (aminomethyltransferase): SiRe_1165; glycine cleavage system H protein: SiRe_0996, SiRe_1032, SiRe_1164.
* Formate <=> CO2. Formate + NAD+ <=> H+ + CO2 + NADH (R00519, EC 1.17.1.9). Catalysed by formate dehydrogenase major subunit: SiRe_1068, SiRe_2464.
* Glycolate => Glyoxylate. Glycolate + Acceptor <=> Glyoxylate + Reduced acceptor (R00476, EC 1.1.99.14). Catalysed by glycolate dehydrogenase FAD-linked subunit: SiRe_0372, SiRe_2089.
* L-Glutamate => L-Glutamine. ATP + L-Glutamate + Ammonia <=> ADP + Orthophosphate + L-Glutamine (R00253, EC 6.3.1.2). Catalysed by glutamine synthetase: SiRe_0231, SiRe_1633, SiRe_2644.
* D-Glycerate => 2-Phospho-D-glycerate. D-Glycerate + ATP <=> 2-Phospho-D-glycerate + ADP (R08572, EC 2.7.1.165). Catalysed by glycerate 2-kinase: SiRe_1347.
* Acetate => Acetyl-CoA. ATP + Acetate + CoA <=> AMP + Diphosphate + Acetyl-CoA (R00235, EC 6.2.1.1). Catalysed by acetyl-CoA synthetase: SiRe_0033, SiRe_0686, SiRe_0711, SiRe_0724, SiRe_0739, SiRe_2338.
* N-Formylderivatives => Formate. L-Formylkynurenine + H2O <=> Formate + L-Kynurenine (R01959, EC 3.5.1.9). Catalysed by arylformamidase: SiRe_2176.

[Compounds on the reference map, across all species]
Oxygen; CO2; Ammonia; Pyruvate; Acetyl-CoA; L-Glutamate; 2-Oxoglutarate; Hydrogen peroxide; Acetate; Oxaloacetate; Glycine; Succinate; Glyoxylate; L-Aspartate; Formate; L-Glutamine; L-Serine; Succinyl-CoA; Propanoyl-CoA; Glycerone phosphate; Butanoyl-CoA; (S)-Malate; Citrate; Glycolate; Hydroxypyruvate; 3-Phospho-D-glycerate; Oxalate; D-Glycerate; Glycolaldehyde; Isocitrate; Oxalyl-CoA; Acetoacetyl-CoA; cis-Aconitate; meso-Tartaric acid; 2-Phospho-D-glycerate; (S)-Methylmalonyl-CoA; Formyl-CoA; Crotonoyl-CoA; Pentanoyl-CoA; (R,R)-Tartaric acid; Dihydroxyfumarate; 2-Phosphoglycolate; 4-Hydroxy-2-oxoglutarate; 2-Hydroxy-3-oxopropanoate; D-Ribulose 1,5-bisphosphate; (R)-Methylmalonyl-CoA; Ethylene glycol; Mesaconate; 3-Ethylmalate; 3-Oxalomalate; 3-Propylmalate; Formyl phosphate; 2-Hydroxy-3-oxoadipate; 2-Hydroxy-3-oxosuccinate; trans-2,3-Epoxysuccinate; (R)-3-Hydroxybutanoyl-CoA; L-threo-3-Methylaspartate; L-Malyl-CoA; Iminoaspartate; L-erythro-3-Methylmalyl-CoA; 2-Methylfumaryl-CoA; N-Formylderivatives; (2S)-Ethylmalonyl-CoA; (2S)-Methylsuccinyl-CoA; D-erythro-3-Hydroxyaspartate; (2R)-Ethylmalonyl-CoA; D-Ribulose 1-phosphate

[Modules complete in this genome]
* Glyoxylate cycle (M00012)
* Propanoyl-CoA metabolism, propanoyl-CoA => succinyl-CoA (M00741)
* Glycine cleavage system (M00621)

[Related pathways]
* Glycolysis / Gluconeogenesis; Citrate cycle (TCA cycle); Pentose phosphate pathway; Ascorbate and aldarate metabolism; Fatty acid degradation; Purine metabolism; Alanine, aspartate and glutamate metabolism; Glycine, serine and threonine metabolism; Cysteine and methionine metabolism; Pyruvate metabolism; Carbon fixation by Calvin cycle; Vitamin B6 metabolism; Nitrogen metabolism
